A KEGG organism pathway
Organism: Bacillus rossius redtenbacheri (Eukaryotes > Animals > Insects > other Insecta)
The steps and any description are KEGG's general ones. This genome's genes are matched to them by orthology.

## Genes
* Sptr (134534190): sepiapterin reductase [K00072; EC 1.1.1.153]
* Dhpr (134530624): dihydropteridine reductase [K00357; EC 1.5.1.34]
* ple (134534028): tyrosine 3-monooxygenase [K00501; EC 1.14.16.2]
* Pi3K92E (134538834): phosphatidylinositol 4,5-bisphosphate 3-kinase catalytic subunit delta isoform isoform X1 [K00922; EC 2.7.1.153]
* 134528143: lipase 3-like [K01052; EC 3.1.1.13]
* 134539636: lipase 3-like [K01052; EC 3.1.1.13]
* 134539637: lipase 3-like [K01052; EC 3.1.1.13]
* 134540353: lipase 3-like [K01052; EC 3.1.1.13]
* 134540619: lipase 3-like isoform X1 [K01052; EC 3.1.1.13]
* 134540621: gastric triacylglycerol lipase-like [K01052; EC 3.1.1.13]
* 134540933: lipase 1-like [K01052; EC 3.1.1.13]
* 134541012: lipase 3-like [K01052; EC 3.1.1.13]
* 134541084: lipase 3-like [K01052; EC 3.1.1.13]
* 134541947: lipase 3-like [K01052; EC 3.1.1.13]
* 134527325: neuroendocrine convertase 1-like [K01359; EC 3.4.21.93]
* Pu (134542248): GTP cyclohydrolase 1 isoform X1 [K01495; EC 3.5.4.16]
* 134531253: aromatic-L-amino-acid decarboxylase-like [K01593; EC 4.1.1.28, 4.1.1.105]
* 134531261: aromatic-L-amino-acid decarboxylase-like isoform X1 [K01593; EC 4.1.1.28, 4.1.1.105]
* 134532610: 6-pyruvoyl tetrahydrobiopterin synthase-like [K01737; EC 4.2.3.12, 4.1.2.50]
* 134533377: 6-pyruvoyl tetrahydrobiopterin synthase-like [K01737; EC 4.2.3.12, 4.1.2.50]
* 134529227: phosphatidylinositol 3-kinase regulatory subunit alpha-like isoform X1 [K02649]
* 134534170: phosphatidylinositol 3-kinase regulatory subunit gamma-like [K02649]
* 134528215: glycogen synthase kinase-3 beta-like isoform X1 [K03083; EC 2.7.11.26]
* 134527806: heat shock 70 kDa protein cognate 4 [K03283]
* 134532627: heat shock protein 68-like isoform X1 [K03283]
* 134533727: heat shock protein 70 A1-like [K03283]
* 134533728: heat shock protein 70 A1-like [K03283]
* 134542387: heat shock protein 70 A1-like [K03283]
* 134542388: heat shock protein 70 A1-like [K03283]
* 134543193: heat shock protein 70 B2-like [K03283]
* Hsp83 (134528361): heat shock protein 83 [K04079]
* 134531314: adrenergic receptor alpha-1B [K04136]
* Dop2R (134534629): dopamine receptor D2 [K04145]
* 134528563: tachykinin-like peptides receptor 99D [K04224]
* 134538607: lutropin-choriogonadotropic hormone receptor [K04248]
* 134536324: thyrotropin receptor [K04249]
* 134537632: thyrotropin-releasing hormone receptor [K04282]
* Dsor1 (134535384): dual specificity mitogen-activated protein kinase kinase dSOR1 [K04368; EC 2.7.12.2]
* rl (134539846): mitogen-activated protein kinase 1 [K04371; EC 2.7.11.24]
* crc (134538370): uncharacterized protein LOC134538370 isoform X1 [K04374]
* hop (134530888): tyrosine-protein kinase hopscotch [K04447; EC 2.7.10.2]
* Jra (134540393): transcription factor Jun [K04448]
* Akt (134535066): RAC serine/threonine-protein kinase [K04456; EC 2.7.11.1]
* nej (134536227): CREB-binding protein isoform X1 [K04498; EC 2.3.1.48]
* Med (134535773): mothers against decapentaplegic homolog 4 [K04501]
* Galphao (134540171): guanine nucleotide-binding protein G(o) subunit alpha [K04534]
* Gbeta13F (134529172): guanine nucleotide-binding protein G(I)/G(S)/G(T) subunit beta-1 [K04536]
* Gbeta5 (134532578): guanine nucleotide-binding protein subunit beta-5 [K04539]
* 134540906: corticotropin releasing hormone receptor 1 [K04578]
* Galphai (134529488): guanine nucleotide-binding protein G(i) subunit alpha [K04630]
* Galphas (134527991): guanine nucleotide-binding protein G(s) subunit alpha [K04632]
* 134533752: guanine nucleotide-binding protein G(q) subunit alpha [K04634]
* sax (134528398): activin receptor type-1 [K04675; EC 2.7.11.30]
* Ca-alpha1D (134529870): voltage-dependent calcium channel L type alpha-1D [K04851]
* Ca-alpha1T (134532240): voltage-dependent calcium channel T type alpha-1G [K04854]
* slo (134539349): potassium large conductance calcium-activated channel subfamily M alpha member 1 [K04936]
* trp (134539466): transient receptor potential protein [K04967]
* 134532474: gamma-aminobutyric acid receptor subunit alpha [K05175]
* 134532087: gamma-aminobutyric acid receptor subunit beta-like isoform X1 [K05181]
* 134529297: glutamate receptor 3 [K05199]
* Nmdar1 (134542345): glutamate receptor ionotropic, NMDA 1 [K05208]
* Nmdar2 (134534003): glutamate receptor ionotropic, NMDA 2B [K05210]
* 134534556: glutamate receptor ionotropic, NMDA 2B-like [K05210]
* 134535392: glutamate receptor ionotropic, NMDA 3A [K05213]
* 134536657: insulin-like growth factor 1 [K05459]
* norpA (134534357): 1-phosphatidylinositol 4,5-bisphosphate phosphodiesterase isoform X1 [K05858; EC 3.1.4.11]
* Plc21C (134538538): 1-phosphatidylinositol 4,5-bisphosphate phosphodiesterase classes I and II [K05858; EC 3.1.4.11]
* CrebB (134539282): cyclic AMP-responsive element-binding protein 1 isoform X1 [K05870]
* HDAC1 (134542117): histone deacetylase HDAC1 [K06067; EC 3.5.1.98]
* Hsl (134535120): hormone-sensitive lipase isoform X1 [K07188; EC 3.1.1.79]
* SREBP (134539599): sterol regulatory element-binding protein 1 [K07197]
* Tor (134532815): serine\/threonine-protein kinase mTOR [K07203; EC 2.7.11.1]
* 134530227: tubulin beta chain-like [K07375]
* 134539339: tubulin beta-1 chain [K07375]
* 134539444: tubulin beta chain-like [K07375]
* 134539446: tubulin beta chain-like [K07375]
* 134540671: tubulin beta chain-like [K07375]
* 134540672: tubulin beta chain-like [K07375]
* 134540829: tubulin beta chain-like [K07375]
* 134540830: tubulin beta chain-like [K07375]
* 134540855: tubulin beta chain-like [K07375]
* 134542101: tubulin beta chain-like [K07375]
* rut (134536770): Ca(2+)/calmodulin-responsive adenylate cyclase isoform X1 [K08041; EC 4.6.1.1]
* Adcy2 (134533756): adenylate cyclase type 2 [K08042; EC 4.6.1.1]
* Ac3 (134540554): adenylate cyclase type 3 isoform X1 [K08043; EC 4.6.1.1]
* 134532274: adenylate cyclase type 6 [K08045; EC 4.6.1.1]
* Adcy8 (134531985): adenylyl cyclase 78C [K08048; EC 4.6.1.1]
* Ac13E (134532089): adenylate cyclase type 9 isoform X1 [K08049; EC 4.6.1.1]
* kar (134537578): MFS transporter, MCT family, solute carrier family 16 (monocarboxylic acid transporters), member 10 [K08187]
* Hr38 (134541943): probable nuclear hormone receptor HR38 isoform X1 [K08558]
* 134527135: cyclic AMP-responsive element-binding protein 3-like protein 4 isoform X1 [K09048]
* 134537102: cyclic AMP response element-binding protein A-like isoform X1 [K09048]
* scro (134536366): homeobox protein Nkx-2.4 [K09342]
* Lim3 (134528611): LIM/homeobox protein Lhx3 [K09374]
* 134534914: forkhead box protein L2-like isoform X1 [K09405]
* 134531657: G1/S-specific cyclin-D2-like isoform X1 [K10151]
* Stat92E (134535922): signal transducer and activator of transcription 5B isoform X1 [K11224]
* tai (134546312): nuclear receptor coactivator 2 [K11255]
* 134532667: 17-beta-hydroxysteroid dehydrogenase type 6-like isoform X1 [K13369; EC 1.1.1.62, 1.1.1.105, 1.1.1.239]
* Duox (134538839): dual oxidase [K13411; EC 1.6.3.1, 1.11.1.-]
* 134543307: dual oxidase-like isoform X1 [K13411; EC 1.6.3.1, 1.11.1.-]
* put (134533135): activin receptor type-2A isoform X1 [K13596; EC 2.7.11.30]
* dsb (134529415): scavenger receptor class B member 1 isoform X1 [K13885]
* emp (134529622): lysosome membrane protein 2 [K13885]
* 134532704: protein peste-like [K13885]
* 134538532: protein peste-like isoform X1 [K13885]
* 134542263: protein peste-like isoform X1 [K13885]
* MED1 (134536962): mediator of RNA polymerase II transcription subunit 1 [K15144]
* MED14 (134543338): mediator of RNA polymerase II transcription subunit 14 [K15156]
* 134535387: endothelial transcription factor GATA-2-like [K17894]
* Actbeta (134528810): inhibin beta B chain [K22687]

The pathway described above: map04900 - Bacillus rossius redtenbacheri
KEGG pathway bror04900
